MapMan bin: Protein homeostasis > ubiquitin-proteasome system > 26S proteasome
Species: Medicago truncatula
Database: MapMan bin assignment (PLAZA 5.0)
Identifier: 19.2.5
Parent bin: Protein homeostasis > ubiquitin-proteasome system
Child terms with annotated genes: Protein homeostasis > ubiquitin-proteasome system > 26S proteasome > 20S core particle (24); Protein homeostasis > ubiquitin-proteasome system > 26S proteasome > 19S regulatory particle (31); Protein homeostasis > ubiquitin-proteasome system > 26S proteasome > regulation (1)

Protein homeostasis > ubiquitin-proteasome system > 26S proteasome > 20S core particle (24):
- Medtr0167s0060
- Medtr1g022410
- Medtr1g112250
- Medtr2g016050
- Medtr2g060830
- Medtr2g098010
- Medtr3g089040
- Medtr3g109210
- Medtr4g012740
- Medtr4g057090
- Medtr4g060540
- Medtr4g087680
- Medtr5g006840
- Medtr5g012470
- Medtr5g016590
- Medtr5g079740
- Medtr6g024135
- Medtr6g084450
- Medtr7g032930
- Medtr7g037830
- Medtr7g070070
- Medtr7g088490
- Medtr8g075320
- Medtr8g464460

Protein homeostasis > ubiquitin-proteasome system > 26S proteasome > 19S regulatory particle (31):
Medtr1g026030, Medtr8g075390, Medtr5g022440, Medtr1g016750, Medtr1g019930, Medtr8g101230, Medtr4g033235, Medtr8g092450, Medtr2g067250, Medtr4g104080, Medtr1g009010, Medtr8g464820, Medtr3g062510, Medtr5g027960, Medtr2g017680, Medtr8g092390, Medtr5g081980, Medtr3g117230, Medtr8g023550, Medtr3g114480, Medtr4g078780, Medtr8g106120, Medtr8g046560, Medtr7g099640, Medtr3g109300,
Medtr4g094270, Medtr3g070180, Medtr3g112260, Medtr1g095660, Medtr1g069105, Medtr1g083330

Protein homeostasis > ubiquitin-proteasome system > 26S proteasome > regulation (1):
- Medtr7g065120
